Organism: Salvia bowleyana
Source: MapMan bin assignment (PLAZA 5.0)

Genes assigned to this bin (1):
- SalBow6G0558

MapMan bin: Vesicle trafficking > post-Golgi trafficking > clathrin coated vesicle (CCV) machinery > AP-1 trans-Golgi network cargo adaptor complex > small subunit sigma (AP1S)
Identifier: 22.3.1.2.4
Parent bin: Vesicle trafficking > post-Golgi trafficking > clathrin coated vesicle (CCV) machinery > AP-1 trans-Golgi network cargo adaptor complex
